Organism: Oropetium thomaeum
Source: MapMan bin assignment (PLAZA 5.0)

Kinase (2):
Ot_Chr7_g22534, Ot_Chr9_gn39615

MapMan bin: Carbohydrate metabolism > nucleotide sugar biosynthesis > UDP-N-acetylglucosamine biosynthesis > salvage biosynthesis
Identifier: 3.13.9.2
Parent bin: Carbohydrate metabolism > nucleotide sugar biosynthesis > UDP-N-acetylglucosamine biosynthesis
Child terms with annotated genes: Carbohydrate metabolism > nucleotide sugar biosynthesis > UDP-N-acetylglucosamine biosynthesis > salvage biosynthesis > N-acetylglucosamine kinase (2)
